NAD(+) biosynthesis in Amycolatopsis japonica

Class: Cofactor biosynthesis. Proteins placed by automatic annotation (unreviewed entries).

Sub-pathway: iminoaspartate from L-aspartate (oxidase route)
Step 1 of 1: L-aspartate oxidase (EC 1.4.3.16). Genes: nadB (AJAP_10965, A0A075UQ05)
  L-aspartate + O2 = iminosuccinate + H2O2 [RHEA:25876]

Sub-pathway: nicotinate D-ribonucleotide from nicotinate
Step 1 of 1: nicotinate phosphoribosyltransferase (EC 6.3.4.21). Genes: pncB1 (AJAP_06475, A0A075UMW8)
  5-phospho-alpha-D-ribose 1-diphosphate + nicotinate + ATP + H2O = nicotinate beta-D-ribonucleotide + ADP + phosphate + diphosphate [RHEA:36163]

Sub-pathway: quinolinate from L-kynurenine
Step 2 of 3: kynureninase (EC 3.7.1.3). Genes: kynU (AJAP_06695, A0A075UPF8)
  L-kynurenine + H2O = anthranilate + L-alanine + H(+) [RHEA:16813]
  3-hydroxy-L-kynurenine + H2O = 3-hydroxyanthranilate + L-alanine + H(+) [RHEA:25143]

Sub-pathway: quinolinate from iminoaspartate
Step 1 of 1: quinolinate synthase (EC 2.5.1.72). Genes: nadA (AJAP_10960, A0A075ULS3)
  iminosuccinate + dihydroxyacetone phosphate = quinolinate + phosphate + 2 H2O + H(+) [RHEA:25888]

Sub-pathway: nicotinate D-ribonucleotide from quinolinate
Step 1 of 1: nicotinate-nucleotide diphosphorylase (carboxylating) (EC 2.4.2.19). Genes: nadC (AJAP_10970, A0A075URE7)
  nicotinate beta-D-ribonucleotide + CO2 + diphosphate = quinolinate + 5-phospho-alpha-D-ribose 1-diphosphate + 2 H(+) [RHEA:12733]

Sub-pathway: deamido-NAD(+) from nicotinate D-ribonucleotide
Step 1 of 1: nicotinate-nucleotide adenylyltransferase (EC 2.7.7.18). Genes: nadD (AJAP_29470, A0A075UWV6)
  nicotinate beta-D-ribonucleotide + ATP + H(+) = deamido-NAD(+) + diphosphate [RHEA:22860]

Sub-pathway: NAD(+) from deamido-NAD(+) (L-Gln route)
Step 1 of 1: NAD(+) synthase (glutamine-hydrolyzing) (EC 6.3.5.1). Genes: nadE (AJAP_33535, A0A075V9J1)
  deamido-NAD(+) + L-glutamine + ATP + H2O = L-glutamate + AMP + diphosphate + NAD(+) + H(+) [RHEA:24384]
